# Folate transport and metabolism - Streptomyces fodineus
KEGG pathway spun04981
Organism: Streptomyces fodineus (Prokaryotes > Bacteria > Actinomycetota > Streptomyces)
Derived from the reference map by orthology, which does not show that the pathway is active here.
Class: Organismal Systems > Digestive system

[Genes]
BFF78_24425: 5-formyltetrahydrofolate cyclo-ligase [K01934; EC 6.3.3.2]
BFF78_13745: serine hydroxymethyltransferase [K00600; EC 2.1.2.1]
BFF78_14295: serine hydroxymethyltransferase [K00600; EC 2.1.2.1]
BFF78_16770: serine hydroxymethyltransferase [K00600; EC 2.1.2.1]
BFF78_40640: serine hydroxymethyltransferase [K00600; EC 2.1.2.1]
BFF78_33240: methionine synthase [K00548; EC 2.1.1.13]
